# Peptidoglycan biosynthesis - Paraflavitalea soli
KEGG pathway pseg00550
Organism: Paraflavitalea soli (Prokaryotes > Bacteria > Bacteroidota > Paraflavitalea)
Derived from the reference map by orthology, which does not show that the pathway is active here.
Class: Metabolism > Glycan biosynthesis and metabolism

## Reactions
  UDP-N-acetyl-alpha-D-glucosamine => UDP-N-acetyl-3-(1-carboxyvinyl)-D-glucosamine. Phosphoenolpyruvate + UDP-N-acetyl-alpha-D-glucosamine <=> UDP-N-acetyl-3-(1-carboxyvinyl)-D-glucosamine + Orthophosphate (R00660, EC 2.5.1.7). Catalysed by UDP-N-acetylglucosamine 1-carboxyvinyltransferase: murA (D3H65_22060).
  UDP-N-acetyl-3-(1-carboxyvinyl)-D-glucosamine => UDP-N-acetylmuramate. UDP-N-acetylmuramate + NAD+ <=> UDP-N-acetyl-3-(1-carboxyvinyl)-D-glucosamine + NADH + H+ (R03191, EC 1.3.1.98). Catalysed by UDP-N-acetylmuramate dehydrogenase: D3H65_08245.
  UDP-N-acetylmuramate => UDP-N-acetylmuramoyl-L-alanine. ATP + UDP-N-acetylmuramate + L-Alanine <=> ADP + Orthophosphate + UDP-N-acetylmuramoyl-L-alanine (R03193, EC 6.3.2.8). Catalysed by UDP-N-acetylmuramate--alanine ligase: D3H65_28565.
  UDP-N-acetylmuramoyl-L-alanine => UDP-N-acetylmuramoyl-L-alanyl-D-glutamate. ATP + UDP-N-acetylmuramoyl-L-alanine + D-Glutamate <=> ADP + Orthophosphate + UDP-N-acetylmuramoyl-L-alanyl-D-glutamate (R02783, EC 6.3.2.9). Catalysed by UDP-N-acetylmuramoylalanine--D-glutamate ligase: murD (D3H65_28550).
  UDP-N-acetylmuramoyl-L-alanyl-gamma-D-glutamyl-L-lysine + D-Alanyl-D-alanine => UDPMurNAc(oyl-L-Ala-D-gamma-Glu-L-Lys-D-Ala-D-Ala). ATP + UDP-N-acetylmuramoyl-L-alanyl-gamma-D-glutamyl-L-lysine + D-Alanyl-D-alanine <=> ADP + Orthophosphate + UDPMurNAc(oyl-L-Ala-D-gamma-Glu-L-Lys-D-Ala-D-Ala) (R04573, EC 6.3.2.10). Catalysed by Alr-MurF fusion protein: D3H65_26520; UDP-N-acetylmuramoyl-tripeptide--D-alanyl-D-alanine ligase: murF (D3H65_19900).
  UDPMurNAc(oyl-L-Ala-D-gamma-Glu-L-Lys-D-Ala-D-Ala) + di-trans,poly-cis-Undecaprenyl phosphate => MurAc(oyl-L-Ala-D-gamma-Glu-L-Lys-D-Ala-D-Ala)-diphospho-undecaprenol. UDPMurNAc(oyl-L-Ala-D-gamma-Glu-L-Lys-D-Ala-D-Ala) + di-trans,poly-cis-Undecaprenyl phosphate <=> UMP + MurAc(oyl-L-Ala-D-gamma-Glu-L-Lys-D-Ala-D-Ala)-diphospho-undecaprenol (R05629, EC 2.7.8.13). Catalysed by phospho-N-acetylmuramoyl-pentapeptide-transferase: D3H65_28545.
  MurAc(oyl-L-Ala-D-gamma-Glu-L-Lys-D-Ala-D-Ala)-diphospho-undecaprenol => Undecaprenyl-diphospho-N-acetylmuramoyl-(N-acetylglucosamine)-L-alanyl-gamma-D-glutamyl-L-lysyl-D-alanyl-D-alanine. MurAc(oyl-L-Ala-D-gamma-Glu-L-Lys-D-Ala-D-Ala)-diphospho-undecaprenol + UDP-N-acetyl-alpha-D-glucosamine <=> Undecaprenyl-diphospho-N-acetylmuramoyl-(N-acetylglucosamine)-L-alanyl-gamma-D-glutamyl-L-lysyl-D-alanyl-D-alanine + UDP (R05662, EC 2.4.1.227). Catalysed by UDP-N-acetylglucosamine--N-acetylmuramyl-(pentapeptide) pyrophosphoryl-undecaprenol N-acetylglucosamine transferase: murG (D3H65_28560).
  UDP-N-acetylmuramoyl-L-alanyl-D-glutamate => UDP-N-acetylmuramoyl-L-alanyl-gamma-D-glutamyl-meso-2,6-diaminopimelate. ATP + UDP-N-acetylmuramoyl-L-alanyl-D-glutamate + meso-2,6-Diaminoheptanedioate <=> ADP + Orthophosphate + UDP-N-acetylmuramoyl-L-alanyl-gamma-D-glutamyl-meso-2,6-diaminopimelate (R02788, EC 6.3.2.13). Catalysed by UDP-N-acetylmuramoyl-L-alanyl-D-glutamate--2,6-diaminopimelate ligase: D3H65_28540.
  UDP-N-acetylmuramoyl-L-alanyl-gamma-D-glutamyl-meso-2,6-diaminopimelate + D-Alanyl-D-alanine => UDP-N-acetylmuramoyl-L-alanyl-D-glutamyl-6-carboxy-L-lysyl-D-alanyl-D-alanine. ATP + UDP-N-acetylmuramoyl-L-alanyl-gamma-D-glutamyl-meso-2,6-diaminopimelate + D-Alanyl-D-alanine <=> ADP + Orthophosphate + UDP-N-acetylmuramoyl-L-alanyl-D-glutamyl-6-carboxy-L-lysyl-D-alanyl-D-alanine (R04617, EC 6.3.2.10). Catalysed by Alr-MurF fusion protein: D3H65_26520; UDP-N-acetylmuramoyl-tripeptide--D-alanyl-D-alanine ligase: murF.
  UDP-N-acetylmuramoyl-L-alanyl-D-glutamyl-6-carboxy-L-lysyl-D-alanyl-D-alanine + di-trans,poly-cis-Undecaprenyl phosphate => Undecaprenyl-diphospho-N-acetylmuramoyl-L-alanyl-D-glutamyl-meso-2,6-diaminopimeloyl-D-alanyl-D-alanine. UDP-N-acetylmuramoyl-L-alanyl-D-glutamyl-6-carboxy-L-lysyl-D-alanyl-D-alanine + di-trans,poly-cis-Undecaprenyl phosphate <=> UMP + Undecaprenyl-diphospho-N-acetylmuramoyl-L-alanyl-D-glutamyl-meso-2,6-diaminopimeloyl-D-alanyl-D-alanine (R05630, EC 2.7.8.13). Catalysed by phospho-N-acetylmuramoyl-pentapeptide-transferase: D3H65_28545.
  Undecaprenyl-diphospho-N-acetylmuramoyl-L-alanyl-D-glutamyl-meso-2,6-diaminopimeloyl-D-alanyl-D-alanine => Undecaprenyl-diphospho-N-acetylmuramoyl-(N-acetylglucosamine)-L-alanyl-D-glutamyl-meso-2,6-diaminopimeloyl-D-alanyl-D-alanine. Undecaprenyl-diphospho-N-acetylmuramoyl-L-alanyl-D-glutamyl-meso-2,6-diaminopimeloyl-D-alanyl-D-alanine + UDP-N-acetyl-alpha-D-glucosamine <=> Undecaprenyl-diphospho-N-acetylmuramoyl-(N-acetylglucosamine)-L-alanyl-D-glutamyl-meso-2,6-diaminopimeloyl-D-alanyl-D-alanine + UDP (R05032, EC 2.4.1.227). Catalysed by UDP-N-acetylglucosamine--N-acetylmuramyl-(pentapeptide) pyrophosphoryl-undecaprenol N-acetylglucosamine transferase: murG.
  UDP-N-acetyl-3-(1-carboxyvinyl)-D-glucosamine => UDP-N-acetylmuramate. UDP-N-acetylmuramate + NADP+ <=> UDP-N-acetyl-3-(1-carboxyvinyl)-D-glucosamine + NADPH + H+ (R03192, EC 1.3.1.98). Catalysed by UDP-N-acetylmuramate dehydrogenase: D3H65_08245.
  D-Alanine <=> D-Alanyl-D-alanine. ATP + 2 D-Alanine <=> ADP + Orthophosphate + D-Alanyl-D-alanine (R01150, EC 6.3.2.4). Catalysed by D-alanine-D-alanine ligase: D3H65_15115.
  trans,trans-Farnesyl diphosphate => di-trans,poly-cis-Undecaprenyl diphosphate. trans,trans-Farnesyl diphosphate + 8 Isopentenyl diphosphate <=> di-trans,poly-cis-Undecaprenyl diphosphate + 8 Diphosphate (R06447, EC 2.5.1.31). Catalysed by undecaprenyl diphosphate synthase: D3H65_22010.
  di-trans,poly-cis-Undecaprenyl diphosphate => di-trans,poly-cis-Undecaprenyl phosphate. di-trans,poly-cis-Undecaprenyl diphosphate + H2O <=> di-trans,poly-cis-Undecaprenyl phosphate + Orthophosphate (R05627, EC 3.6.1.27). Catalysed by undecaprenyl-diphosphatase: D3H65_26960.

## Other genes on the map
  D3H65_22890: monofunctional biosynthetic peptidoglycan transglycosylase [K03814; EC 2.4.99.28]
  D3H65_32065: penicillin-binding protein [K05366; EC 2.4.99.28, 3.4.16.4]
  pbpC (D3H65_18070): penicillin-binding protein 1C [K05367; EC 2.4.99.28]
  mrdA (D3H65_26135): penicillin-binding protein 2 [K05515; EC 3.4.16.4]
  mrdA (D3H65_26145): penicillin-binding protein 2 [K05515; EC 3.4.16.4]
  D3H65_28535: PASTA domain-containing protein [K03587; EC 3.4.16.4]
  dacB (D3H65_14415): D-alanyl-D-alanine carboxypeptidase/D-alanyl-D-alanine-endopeptidase [K07259; EC 3.4.16.4, 3.4.21.-]
  dacB (D3H65_21515): D-alanyl-D-alanine carboxypeptidase/D-alanyl-D-alanine-endopeptidase [K07259; EC 3.4.16.4, 3.4.21.-]
